Target: Hpf1
Organism: Mus musculus (translated from human by orthology)
Identifier: Q8CFE2
Protein name: Histone PARylation factor 1

Regulation collected from pathway and interaction resources:
Binding partners, no direction known: Eif6 [HPRD, SPIKE; PMID 16169070]